One subsystem of Gut microbiome atlas model msp_0758, a genome-scale metabolic model of unclassified Lachnospiraceae (metagenomic species pangenome msp_0758): 7 reactions.
The model file names no subsystems; reactions are grouped by the subsystem or pathway that their identifiers have in BiGG, VMH, KEGG or MetaCyc, so a group may be only a fragment of its pathway.

1. 4-hydroxybenzoate,NADH:oxygen oxidoreductase (3-hydroxylating), EC 1.14.13.2, 1.14.13.33
   NADPH + O2 + H+ + 4-Hydroxybenzoate → H2O + NADP + Protocatechuate  (cytosol)

2. Protocatechuate:oxygen 3,4-oxidoreductase (decyclizing), EC 1.13.11.3
   O2 + Protocatechuate → 2 H+ + 3-Carboxy-cis,cis-muconate  (cytosol)

3. 2-Carboxy-2,5-dihydro-5-oxofuran-2-acetate lyase (decyclizing), EC 5.5.1.2
   4-Carboxymuconolactone ⇌ H+ + 3-Carboxy-cis,cis-muconate  (cytosol)

4. (S)-3-Hydroxybutanoyl-CoA:NADP+ oxidoreductase, EC 1.1.1.157
   NADPH + H+ + Acetoacetyl-CoA → NADP + (S)-3-Hydroxybutyryl-CoA  (cytosol)

5. 4-Carboxymuconolactone carboxy-lyase, EC 4.1.1.44
   H+ + 4-Carboxymuconolactone ⇌ CO2 + 3-oxoadipate-enol-lactone  (cytosol)

6. 4-Carboxymethylbut-3-en-4-olide enol-lactonohydrolase, EC 3.1.1.24
   H2O + 3-oxoadipate-enol-lactone → H+ + 3-Oxoadipate  (cytosol)

7. Succinyl-CoA:3-oxoadipate CoA-transferase, EC 2.8.3.6
   Succinyl-CoA + 3-Oxoadipate ⇌ Succinate + 3-Oxoadipyl-CoA  (cytosol)

Subsystem: Benzoate degradation